Pathway: Nitrogen metabolism - Geomonas oryzisoli
KEGG pathway ger00910
Organism: Geomonas oryzisoli (Prokaryotes > Bacteria > Thermodesulfobacteriota > Geomonas)
Derived from the reference map by orthology, which does not show that the pathway is active here.
Only part of this genome's gene assignments is listed here.
Class: Metabolism > Energy metabolism

The biological process of the nitrogen cycle is a complex interplay among different microorganisms catalyzing different reactions, where nitrogen is found in various oxidation states ranging from +5 in nitrate to -3 in ammonia. The core nitrogen cycle involves four reduction pathways and two oxidation pathways. Nitrogen fixation is the process of reducing atmospheric molecular nitrogen to ammonia, a biologically useful reduced form incorporated into amino acids and other vital compounds. The ability of fixing atmospheric nitrogen by the nitrogenase enzyme complex is present in restricted prokaryotes (diazotrophs). The other reduction pathways are assimilatory nitrate reduction and dissimilatory nitrate reduction both for conversion to ammonia, and denitrification. Denitrification is a respiration in which nitrate or nitrite is reduced as a terminal electron acceptor under low oxygen or anoxic conditions, producing gaseous nitrogen compounds (N2, NO and N2O) to the atmosphere. The two oxidation pathways are nitrification and anaerobic ammonium oxidation (anammox). Nitrification is the oxidation of ammonia (NH3) with oxygen into nitrite followed by the oxidation of nitrite into nitrate. The first step is performed by ammonia-oxidizing microorganisms (e.g., Nitrosomonas and Nitrosococcus) and the second step by nitrite-oxidizing microorganisms (e.g., Nitrobacter). Anammox is a biochemical process of oxidizing ammonium (NH4+) into dinitrogen gas (N2) using nitrite as an electron acceptor. It occurs in the anammoxosome, a membrane bound compartment inside the cytoplasm, of anammox bacteria (e.g., Planctomycetes).

Dissimilatory nitrate reduction, nitrate => ammonia (module M00530, partly present):
(1) Nitrate => Nitrite. Nitrite + Acceptor + H2O <=> Nitrate + Reduced acceptor (R00798, EC 1.7.99.-). Catalysed by nitrate reductase / nitrite oxidoreductase, alpha subunit: KP004_07920; nitrate reductase / nitrite oxidoreductase, beta subunit: narH (KP004_07915); nitrate reductase gamma subunit: KP004_07905; nitrate reductase (cytochrome): KP004_18955; nitrate reductase (cytochrome), electron transfer subunit: KP004_18970. Alternatively: Nitrate + Hydroquinone <=> Nitrite + Quinone + H2O (R09497, EC 1.7.5.1). Catalysed by nitrate reductase / nitrite oxidoreductase, alpha subunit: KP004_07920; nitrate reductase / nitrite oxidoreductase, beta subunit: narH; nitrate reductase gamma subunit: KP004_07905. Alternatively: 2 Ferrocytochrome + Nitrate <=> 2 Ferricytochrome + Nitrite + H2O (R03071, EC 1.9.6.1). Catalysed by nitrate reductase (cytochrome): KP004_18955.
(2) Nitrite => Ammonia. Ammonia + 2 H2O + 6 Ferricytochrome c <=> Nitrite + 6 Ferrocytochrome c + 6 H+ (R05712, EC 1.7.2.2). Catalysed by nitrite reductase (cytochrome c-552): KP004_05915, KP004_06080, KP004_09325.

Further reactions:
- Nitrogen => Ammonia. 16 ATP + Nitrogen + 8 Reduced ferredoxin + 8 H+ + 16 H2O <=> 16 Orthophosphate + 16 ADP + 8 Oxidized ferredoxin + 2 Ammonia + Hydrogen (R05185, EC 1.18.6.1). Catalysed by nitrogenase molybdenum-iron protein alpha chain: nifD (KP004_09370); nitrogenase iron protein NifH: nifH (KP004_09365); nitrogenase molybdenum-iron protein beta chain: nifK (KP004_09375).
- Hydroxylamine => Nitrite. Hydroxylamine + H2O + 4 Ferricytochrome c <=> Nitrite + 4 Ferrocytochrome c + 5 H+ (R10164, EC 1.7.2.6). Catalysed by hydroxylamine dehydrogenase: KP004_04185, KP004_20970.
- Nitric oxide => Nitrous oxide. 2 Nitric oxide + 2 Ferrocytochrome c + 2 H+ <=> Nitrous oxide + 2 Ferricytochrome c + H2O (R00294, EC 1.7.2.5). Catalysed by nitric oxide reductase subunit B: KP004_12855, KP004_13810.
- Ammonia => L-Glutamine. ATP + L-Glutamate + Ammonia <=> ADP + Orthophosphate + L-Glutamine (R00253, EC 6.3.1.2). Catalysed by glutamine synthetase: KP004_05205, glnA (KP004_05215).
- L-Glutamate <=> Ammonia. L-Glutamate + NAD+ + H2O <=> 2-Oxoglutarate + Ammonia + NADH + H+ (R00243, EC 1.4.1.2). Catalysed by glutamate dehydrogenase: KP004_06750, KP004_09050, KP004_13135, KP004_17470.
- L-Glutamate <=> Ammonia. L-Glutamate + NADP+ + H2O <=> 2-Oxoglutarate + Ammonia + NADPH + H+ (R00248, EC 1.4.1.13, 1.4.1.4). Catalysed by glutamate dehydrogenase (NADP+): gdhA (KP004_20715); glutamate synthase (NADPH) large chain: gltB (KP004_06430); glutamate synthase (NADPH) small chain: KP004_06425, gltA (KP004_19705).
- L-Glutamine => L-Glutamate. 2 L-Glutamate + NADP+ <=> L-Glutamine + 2-Oxoglutarate + NADPH + H+ (R00114, EC 1.4.1.13). Catalysed by glutamate synthase (NADPH) large chain: gltB; glutamate synthase (NADPH) small chain: KP004_06425, gltA.
- CO2 => HCO3-. HCO3- + H+ <=> CO2 + H2O (R10092, EC 4.2.1.1). Catalysed by carbonic anhydrase: KP004_06880, KP004_11235, KP004_14650; carbonic anhydrase: KP004_16965.
- Hydroxylamine => Ammonia. Ammonia + NAD+ + H2O <=> Hydroxylamine + NADH + H+ (R00143, EC 1.7.99.1). Catalysed by hydroxylamine reductase: hcp (KP004_06455), hcp (KP004_13815), hcp (KP004_15060).
- 2-Nitropropane => Nitrite. Ethylnitronate + Oxygen + Reduced FMN <=> Acetaldehyde + Nitrite + FMN + H2O (R00025, EC 1.13.12.16). Catalysed by nitronate monooxygenase: KP004_13325.

Modules complete in this genome:
- Nitrogen fixation, nitrogen => ammonia (M00175)
